Pathway: Carbon fixation pathways in prokaryotes - Malacoplasma penetrans
KEGG pathway mpe00720
Organism: Malacoplasma penetrans (Prokaryotes > Bacteria > Mycoplasmatota > Malacoplasma)
Genes are placed on KEGG's reference pathway by orthology. The organism may not use every step.
Class: Metabolism > Energy metabolism

[Phosphate acetyltransferase-acetate kinase pathway, acetyl-CoA => acetate (module M00579, complete in this genome)]
1. Acetyl-CoA <=> Acetyl phosphate. Acetyl-CoA + Orthophosphate <=> CoA + Acetyl phosphate (R00230, EC 2.3.1.8). Catalysed by phosphate acetyltransferase: MYPE5030.
2. Acetyl phosphate <=> Acetate. ATP + Acetate <=> ADP + Acetyl phosphate (R00315, EC 2.7.2.1). Catalysed by acetate kinase: MYPE5700.

[Further reactions]
- Phosphoenolpyruvate => Oxaloacetate. Orthophosphate + Oxaloacetate <=> H2O + Phosphoenolpyruvate + CO2 (R00345, EC 4.1.1.31). Catalysed by phosphoenolpyruvate carboxylase: MYPE9390.
- Formate + Tetrahydrofolate => 10-Formyltetrahydrofolate. Tetrahydrofolate + Formate + ATP <=> ADP + Orthophosphate + 10-Formyltetrahydrofolate (R00943, EC 6.3.4.3). Catalysed by formate--tetrahydrofolate ligase: MYPE8690.
- 10-Formyltetrahydrofolate => 5,10-Methenyltetrahydrofolate. 5,10-Methenyltetrahydrofolate + H2O <=> 10-Formyltetrahydrofolate + H+ (R01655, EC 3.5.4.9). Catalysed by methylenetetrahydrofolate dehydrogenase (NADP+) / methenyltetrahydrofolate cyclohydrolase: MYPE6880.
- 5,10-Methenyltetrahydrofolate => 5,10-Methylenetetrahydrofolate. 5,10-Methylenetetrahydrofolate + NADP+ <=> 5,10-Methenyltetrahydrofolate + NADPH (R01220, EC 1.5.1.5). Catalysed by methylenetetrahydrofolate dehydrogenase (NADP+) / methenyltetrahydrofolate cyclohydrolase: MYPE6880.

[Modules complete in this genome]
- Phosphate acetyltransferase-acetate kinase pathway, acetyl-CoA => acetate (M00579)
